L-methionine biosynthesis via salvage pathway in Erwinia mallotivora

Class: Amino-acid biosynthesis. Proteins placed by automatic annotation (unreviewed entries).

Sub-pathway: S-methyl-5-thio-alpha-D-ribose 1-phosphate from S-methyl-5'-thioadenosine (hydrolase route)
Step 1 of 2: adenosylhomocysteine nucleosidase (EC 3.2.2.9); methylthioadenosine nucleosidase (EC 3.2.2.16). Genes: mtnN (BG55_11195, A0A014N8K5)
  S-methyl-5'-thioadenosine + H2O = 5-(methylsulfanyl)-D-ribose + adenine [RHEA:13617]
  5'-deoxyadenosine + H2O = 5-deoxy-D-ribose + adenine [RHEA:29859]
  S-adenosyl-L-homocysteine + H2O = S-(5-deoxy-D-ribos-5-yl)-L-homocysteine + adenine [RHEA:17805]
Step 2 of 2: S-methyl-5-thioribose kinase (EC 2.7.1.100). Genes: mtnK (BG55_02155, A0A014NTG3)
  5-(methylsulfanyl)-D-ribose + ATP = 5-(methylsulfanyl)-alpha-D-ribose 1-phosphate + ADP + H(+) [RHEA:22312]

Sub-pathway: L-methionine from S-methyl-5-thio-alpha-D-ribose 1-phosphate
Step 1 of 6: S-methyl-5-thioribose-1-phosphate isomerase (EC 5.3.1.23). Genes: mtnA (BG55_02160, A0A014M5P5)
  5-(methylsulfanyl)-alpha-D-ribose 1-phosphate = 5-(methylsulfanyl)-D-ribulose 1-phosphate [RHEA:19989]
  5-deoxy-alpha-D-ribose 1-phosphate = 5-deoxy-D-ribulose 1-phosphate [RHEA:61296]
Step 2 of 6: methylthioribulose 1-phosphate dehydratase (EC 4.2.1.109). Genes: mtnB (BG55_02180, A0A014NTH1)
  5-(methylsulfanyl)-D-ribulose 1-phosphate = 5-methylsulfanyl-2,3-dioxopentyl phosphate + H2O [RHEA:15549]
Step 3 of 6: acireductone synthase (EC 3.1.3.77). Genes: mtnC (BG55_02175, A0A014MGA5)
  5-methylsulfanyl-2,3-dioxopentyl phosphate + H2O = 1,2-dihydroxy-5-(methylsulfanyl)pent-1-en-3-one + phosphate [RHEA:21700]
Step 5 of 6: acireductone dioxygenase (Fe(2+)-requiring) (EC 1.13.11.54); acireductone dioxygenase (Ni(2+)-requiring) (EC 1.13.11.53). Genes: mtnD (BG55_02170, A0A014NCK8)
  1,2-dihydroxy-5-(methylsulfanyl)pent-1-en-3-one + O2 = 4-methylsulfanyl-2-oxobutanoate + formate + 2 H(+) [RHEA:24504]
  1,2-dihydroxy-5-(methylsulfanyl)pent-1-en-3-one + O2 = 3-(methylsulfanyl)propanoate + CO + formate + 2 H(+) [RHEA:14161]
